Molybdopterin biosynthesis in Sphaerotilus montanus

Class: Cofactor biosynthesis. Proteins placed by automatic annotation (unreviewed entries).

Member: molybdopterin synthase (EC 2.8.1.12). Genes: BDD16_004223 (A0A7Y9R533)
  2 [molybdopterin-synthase sulfur-carrier protein]-C-terminal-Gly-aminoethanethioate + cyclic pyranopterin phosphate + H2O = molybdopterin + 2 [molybdopterin-synthase sulfur-carrier protein]-C-terminal Gly-Gly + 2 H(+) [RHEA:26333]
Member: molybdopterin adenylyltransferase (EC 2.7.7.75). Genes: BDD16_000529 (A0A7Y9U436)
  molybdopterin + ATP + H(+) = adenylyl-molybdopterin + diphosphate [RHEA:31331]
Member: molybdopterin molybdotransferase (EC 2.10.1.1). Genes: BDD16_000173 (A0A7Y9QXS3), BDD16_004225 (A0A7Y9R2S4)
  adenylyl-molybdopterin + molybdate = Mo-molybdopterin + AMP + H(+) [RHEA:35047]
Member: cyclic pyranopterin monophosphate synthase (EC 4.6.1.17). Genes: moaC (BDD16_002270, A0A7Y9UC84)
  (8S)-3',8-cyclo-7,8-dihydroguanosine 5'-triphosphate = cyclic pyranopterin phosphate + diphosphate [RHEA:49580]
